Gut microbiome atlas model msp_1031: genome-scale metabolic model of unclassified Sutterella (metagenomic species pangenome msp_1031)
An automatically built model of a metagenomic species pangenome from the Human Gut Microbiome Atlas. It has no gene rules.

The model has 1225 reactions, 1270 metabolites and 0 genes. Metabolites by compartment: cytosol 1139, boundary 130, extracellularC 1.
The model file names no subsystems; reactions are grouped by the subsystem or pathway that their identifiers have in BiGG, VMH, KEGG or MetaCyc, so a group may be only a fragment of its pathway.

Subsystems (reactions, genes):
- Reactions with no subsystem: 345, 0
- Transport: 141, 0
- Exchange and demand reactions: 122, 0
- Purine metabolism: 51, 0
- Pyrimidine metabolism: 27, 0
- Arginine and proline metabolism: 21, 0
- Cysteine and methionine metabolism: 20, 0
- Porphyrin and chlorophyll metabolism: 19, 0
- Fatty acid biosynthesis: 18, 0
- Lipopolysaccharide biosynthesis: 17, 0
- Aminoacyl-tRNA biosynthesis: 17, 0
- Glycolysis / Gluconeogenesis: 15, 0
- Glycine, serine and threonine metabolism: 15, 0
- Phenylalanine, tyrosine and tryptophan biosynthesis: 15, 0
- Glycerophospholipid metabolism: 15, 0
- Terpenoid backbone biosynthesis: 15, 0
- Alanine, aspartate and glutamate metabolism: 14, 0
- One carbon pool by folate: 14, 0
- Lysine biosynthesis: 13, 0
- Ubiquinone and other terpenoid-quinone biosynthesis: 13, 0
- Starch and sucrose metabolism: 11, 0
- Nicotinate and nicotinamide metabolism: 11, 0
- Thiamine metabolism: 11, 0
- Riboflavin metabolism: 10, 0
- Folate biosynthesis: 10, 0
- Histidine metabolism: 10, 0
- Glyoxylate and dicarboxylate metabolism: 9, 0
- Pentose phosphate pathway: 9, 0
- Pantothenate and CoA biosynthesis: 8, 0
- Amino sugar and nucleotide sugar metabolism: 8, 0
- Peptidoglycan biosynthesis: 8, 0
- Vitamin B6 metabolism: 7, 0
- Galactose metabolism: 7, 0
- Cyanoamino acid metabolism: 7, 0
- Glycerolipid metabolism: 7, 0
- Streptomycin biosynthesis: 6, 0
- Biosynthesis of unsaturated fatty acids: 6, 0
- Pyruvate metabolism: 5, 0
- Pentose and glucuronate interconversions: 5, 0
- Phosphonate and phosphinate metabolism: 5, 0
- Propanoate metabolism: 5, 0
- Tyrosine metabolism: 5, 0
- Valine, leucine and isoleucine biosynthesis: 5, 0
- Chloroalkane and chloroalkene degradation: 5, 0
- Nitrogen metabolism: 4, 0
- D-Glutamine and D-glutamate metabolism: 4, 0
- Methane metabolism: 4, 0
- Fructose and mannose metabolism: 4, 0
- Tryptophan metabolism: 4, 0
- Ascorbate and aldarate metabolism: 4, 0
- Aminobenzoate degradation: 4, 0
- Drug metabolism - other enzymes: 4, 0
- Citrate cycle (TCA cycle): 3, 0
- Sulfur metabolism: 3, 0
- Phenylalanine metabolism: 3, 0
- beta-Alanine metabolism: 3, 0
- Benzoate degradation: 3, 0
- Drug metabolism - cytochrome P450: 3, 0
- Taurine and hypotaurine metabolism: 2, 0
- D-Alanine metabolism: 2, 0
- Glutathione metabolism: 2, 0
- Carbon fixation in photosynthetic organisms: 2, 0
- Biotin metabolism: 2, 0
- Inositol phosphate metabolism: 2, 0
- Sphingolipid metabolism: 2, 0
- Polycyclic aromatic hydrocarbon degradation: 2, 0
- Butanoate metabolism: 2, 0
- Lysine degradation: 2, 0
- Styrene degradation: 2, 0
- Naphthalene degradation: 2, 0
- adenosylcobalamin biosynthesis II (aerobic): 2, 0
- (aminomethyl)phosphonate degradation: 1, 0
- nylon-6 oligomer degradation: 1, 0
- superoxide radicals degradation: 1, 0
- glucose and glucose-1-phosphate degradation: 1, 0
- superpathway of chorismate metabolism: 1, 0
- S-methyl-5-thio-alpha-D-ribose 1-phosphate degradation II: 1, 0
- beta-alanine biosynthesis II: 1, 0
- Fatty acid elongation: 1, 0
- Synthesis and degradation of ketone bodies: 1, 0
- superpathway of (Kdo)2-lipid A biosynthesis: 1, 0
- succinoglycan biosynthesis: 1, 0
- sedoheptulose bisphosphate bypass: 1, 0
- Retinol metabolism: 1, 0
- C5-Branched dibasic acid metabolism: 1, 0
- L-lysine biosynthesis I: 1, 0
- glycocholate metabolism (bacteria): 1, 0
- superpathway of pentose and pentitol degradation: 1, 0
- L-cysteine degradation III: 1, 0
- superpathway of seleno-compound metabolism: 1, 0
- Valine, leucine and isoleucine degradation: 1, 0
- D-Arginine and D-ornithine metabolism: 1, 0
- Phenylpropanoid biosynthesis: 1, 0
- Chlorocyclohexane and chlorobenzene degradation: 1, 0
- Limonene and pinene degradation: 1, 0
- Biosynthesis of ansamycins: 1, 0
- Metabolism of xenobiotics by cytochrome P450: 1, 0
- glycine betaine biosynthesis IV (from glycine): 1, 0
- long-chain fatty acid activation: 1, 0
- Fatty Acid Degradation: 1, 0
- N-Glycan biosynthesis: 1, 0
- S-adenosyl-L-methionine cycle I: 1, 0
- Ether lipid metabolism: 1, 0
- Glycosphingolipid biosynthesis - ganglio series: 1, 0
- UREA CYCLE: 1, 0
- superpathway of cytosolic glycolysis (plants), pyruvate dehydrogenase and TCA cycle: 1, 0
- superpathway of methylglyoxal degradation: 1, 0
- spermine and spermidine degradation I: 1, 0
- Selenocompound metabolism: 1, 0
- sulfide oxidation III (persulfide dioxygenase): 1, 0
- ketogluconate metabolism: 1, 0
- ATP biosynthesis: 1, 0
- L-leucine degradation I: 1, 0

Biomass reaction Biomass_Bacteria: 54.613 H2O + 59.98 ATP + 0.001787 NAD + 4.5e-05 NADH + 0.000335 NADPH + 0.000112 NADP + 0.000168 CoA + 0.01128 NH3 + 0.000223 FAD + 0.000223 Pyridoxal phosphate + 0.000223 S-Adenosyl-L-methionine + 0.000279 Acetyl-CoA + 0.2557 L-Glutamate + 0.000223 Heme + 0.003008 Mn2+ + 0.5953 Glycine + 0.003008 Zn2+ + 0.4991 L-Alanine + 0.2091 GTP + 0.3334 L-Lysine + 0.2342 L-Aspartate + 0.000223 GSH + 0.00376 Sulfate + 0.2874 L-Arginine + 0.1298 CTP + 0.2557 L-Glutamine + 0.2097 L-Serine + 0.000223 TPP + 0.003008 Cu2+ + 0.1493 L-Methionine + 0.1401 UTP + 0.004512 Ca2+ + 0.05523 L-Tryptophan + 0.18 L-Phenylalanine + 0.134 L-Tyrosine + 3.1e-05 Malonyl-CoA + 9.8e-05 Succinyl-CoA + 0.08899 L-Cysteine + 0.000223 Tetrahydrofolate + 0.004512 Cl- + 0.4378 L-Leucine + 0.02481 dATP + 0.03327 Putrescine + 0.0921 L-Histidine + 0.000223 5-10-Methylenetetrahydrofolate + 0.2148 L-Proline + 0.2342 L-Asparagine + 0.003008 Co2+ + 0.4119 L-Valine + 0.2465 L-Threonine + 0.000223 10-Formyltetrahydrofolate + 0.000223 Chorismate + 0.000223 Riboflavin + 0.02561 dGTP + 0.007519 Mg + 0.006744 Spermidine + 0.2823 L-Isoleucine + 0.000223 5-Methyltetrahydrofolate + 0.02561 dCTP + 0.02481 TTP + 0.000223 Siroheme + 5.5e-05 Bactoprenyl diphosphate + 0.006767 Fe2+ + 0.006767 fe3 + 0.001345 two linked disacharide tripeptide murein units (uncrosslinked, middle of chain) + 0.000605 two disacharide linked murein units, tripeptide crosslinked tetrapeptide (A2pm->D-ala) (middle of chain) + 0.005381 two linked disacharide tetrapeptide murein units (uncrosslinked, middle of chain) + 0.005448 two disacharide linked murein units, tetrapeptide corsslinked tetrapeptide (A2pm->D-ala) (middle of chain) + 0.000673 three disacharide linked murein units (tetrapeptide crosslinked tetrapeptide (A2pm->D-ala) & tetrapeptide corsslinked tetrapeptide (A2pm->D-ala)) (middle of chain) => 59.81 ADP + 58.8062 Phosphate + 0.7498 PPi + 59.81 H+ + Biomass